MapMan bin: Multi-process regulation > TOR (Target Of Rapamycin) signalling > TOR kinase substrates
Species: Acer truncatum
Database: MapMan bin assignment (PLAZA 5.0)
Identifier: 27.10.2
Parent bin: Multi-process regulation > TOR (Target Of Rapamycin) signalling
Child terms with annotated genes: Multi-process regulation > TOR (Target Of Rapamycin) signalling > TOR kinase substrates > TOR-dependent ribosomal protein S6 kinase (S6K) (3); Multi-process regulation > TOR (Target Of Rapamycin) signalling > TOR kinase substrates > S6K-dependent protein translation regulator (MRF) (2)

Multi-process regulation > TOR (Target Of Rapamycin) signalling > TOR kinase substrates > TOR-dependent ribosomal protein S6 kinase (S6K) (3):
Atru.chr12.188 Atru.chr8.90 Atru.chr9.2374

Multi-process regulation > TOR (Target Of Rapamycin) signalling > TOR kinase substrates > S6K-dependent protein translation regulator (MRF) (2):
Atru.chr9.987, Atru.chr13.1969
